Pyridoxine 5'-phosphate biosynthesis in Shewanella maritima

Class: Cofactor biosynthesis. Proteins placed by automatic annotation (unreviewed entries).

Sub-pathway: pyridoxine 5'-phosphate from D-erythrose 4-phosphate
Step 1 of 5: erythrose-4-phosphate dehydrogenase (EC 1.2.1.72). Genes: epd (EXU30_13870, A0A411PJI8)
  D-erythrose 4-phosphate + NAD(+) + H2O = 4-phospho-D-erythronate + NADH + 2 H(+) [RHEA:12056]
Step 2 of 5: 4-phosphoerythronate dehydrogenase (EC 1.1.1.290). Genes: pdxB (EXU30_02640, A0A411PDV6)
  4-phospho-D-erythronate + NAD(+) = (R)-3-hydroxy-2-oxo-4-phosphooxybutanoate + NADH + H(+) [RHEA:18829]
Step 3 of 5: phosphoserine transaminase (EC 2.6.1.52). Genes: serC (EXU30_00440, A0A411PMI3)
  4-(phosphooxy)-L-threonine + 2-oxoglutarate = (R)-3-hydroxy-2-oxo-4-phosphooxybutanoate + L-glutamate [RHEA:16573]
  O-phospho-L-serine + 2-oxoglutarate = 3-phosphooxypyruvate + L-glutamate [RHEA:14329]
Step 4 of 5: 4-hydroxythreonine-4-phosphate dehydrogenase (EC 1.1.1.262). Genes: pdxA (EXU30_05790, A0A411PFE5)
  4-(phosphooxy)-L-threonine + NAD(+) = 3-amino-2-oxopropyl phosphate + CO2 + NADH [RHEA:32275]
Step 5 of 5: pyridoxine 5'-phosphate synthase (EC 2.6.99.2). Genes: pdxJ (EXU30_15455, A0A411PKC7)
  3-amino-2-oxopropyl phosphate + 1-deoxy-D-xylulose 5-phosphate = pyridoxine 5'-phosphate + phosphate + 2 H2O + H(+) [RHEA:15265]
